Gut microbiome atlas model msp_1407: Lysine degradation
Organism: unclassified Lachnospiraceae (metagenomic species pangenome msp_1407)
5 reactions.
The model file names no subsystems; reactions are grouped by the subsystem or pathway that their identifiers have in BiGG, VMH, KEGG or MetaCyc, so a group may be only a fragment of its pathway.

1. L-Lysine carboxy-lyase (rxn00322), EC 4.1.1.18
   L-Lysine + H+ → CO2 + Cadaverine  (cytosol)

2. glutarate-semialdehyde:NAD+ oxidoreductase (rxn01729), EC 1.2.1.20
   H2O + NAD + 5-Oxopentanoate → NADH + 2 H+ + Glutarate  (cytosol)

3. 4-Trimethylammoniobutanal:NAD+ 1-oxidoreductase (rxn02350), EC 1.2.1.3, 1.2.1.47
   H2O + NAD + 4-Trimethylammoniobutanal → NADH + 2 H+ + gamma-butyrobetaine  (cytosol)

4. 5,10-Methylenetetrahydrofolate:glycine hydroxymethyltransferase (rxn02351), EC 2.1.2.1, 4.1.2.-
   Glycine + 4-Trimethylammoniobutanal ⇌ 3-Hydroxy-N6,N6,N6-trimethyl-L-lysine  (cytosol)

5. N6-Acetyl-L-lysine:2-oxoglutarate aminotransferase (rxn02830), EC 2.6.1.39, 2.6.1.65, 2.6.1.-
   2-Oxoglutarate + N6-Acetyl-L-lysine ⇌ L-Glutamate + 2-Oxo-6-acetamidocaproate  (cytosol)